Phosphatidylethanolamine biosynthesis in Clostridium uliginosum

Class: Phospholipid metabolism. Proteins placed by automatic annotation (unreviewed entries).

Sub-pathway: phosphatidylethanolamine from CDP-diacylglycerol
Step 2 of 2: phosphatidylserine decarboxylase (EC 4.1.1.65). Genes: psd (SAMN05421842_107129, A0A1I1L8F8)
  a 1,2-diacyl-sn-glycero-3-phospho-L-serine + H(+) = a 1,2-diacyl-sn-glycero-3-phosphoethanolamine + CO2 [RHEA:20828]
